Organism: Brucella canis ATCC 23365. Proteins placed by automatic annotation (unreviewed entries).

Sub-pathway: L-tryptophan from chorismate
Step 1 of 5: anthranilate synthase (EC 4.1.3.27). Genes: BCAN_A1606 (A9M6Y1)
  chorismate + L-glutamine = anthranilate + pyruvate + L-glutamate + H(+) [RHEA:21732]

Pathway: L-tryptophan biosynthesis (amino-acid biosynthesis) in Brucella canis ATCC 23365.
